Organism: Metabacillus mangrovi. Proteins placed by automatic annotation (unreviewed entries).

Sub-pathway: L-serine from 3-phospho-D-glycerate
Step 1 of 3: phosphoglycerate dehydrogenase (EC 1.1.1.95); 2-oxoglutarate reductase (EC 1.1.1.399). Genes: GKZ89_02255 (A0A7X2V3P5)
  (2R)-3-phosphoglycerate + NAD(+) = 3-phosphooxypyruvate + NADH + H(+) [RHEA:12641]
  (R)-2-hydroxyglutarate + NAD(+) = 2-oxoglutarate + NADH + H(+) [RHEA:49612]
Step 2 of 3: phosphoserine transaminase (EC 2.6.1.52). Genes: serC (GKZ89_08055, A0A7X2V446)
  O-phospho-L-serine + 2-oxoglutarate = 3-phosphooxypyruvate + L-glutamate [RHEA:14329]
  4-(phosphooxy)-L-threonine + 2-oxoglutarate = (R)-3-hydroxy-2-oxo-4-phosphooxybutanoate + L-glutamate [RHEA:16573]

Pathway: L-serine biosynthesis (amino-acid biosynthesis) in Metabacillus mangrovi.
